A KEGG organism pathway
Organism: Candidatus Andeanibacterium colombiense (Prokaryotes > Bacteria > Alphaproteobacteria > Andeanibacterium)
Genes are placed on KEGG's reference pathway by orthology. The organism may not use every step.

## Reactions
  Phthalate => cis-4,5-Dihydroxycyclohexa-1(6),2-diene-1,2-dicarboxylate. Phthalate + Oxygen + NADH + H+ <=> cis-4,5-Dihydroxycyclohexa-1(6),2-diene-1,2-dicarboxylate + NAD+ (R03630, EC 1.14.12.7). Catalysed by phthalate 4,5-dioxygenase: P0Y56_12150, P0Y56_16120.
  3,4-Dihydroxybenzoate => 4-Carboxy-2-hydroxymuconate semialdehyde. 3,4-Dihydroxybenzoate + Oxygen <=> 4-Carboxy-2-hydroxymuconate semialdehyde (R01632, EC 1.13.11.8). Catalysed by protocatechuate 4,5-dioxygenase, alpha chain: ligA (P0Y56_05475), P0Y56_05930, ligA (P0Y56_12115); protocatechuate 4,5-dioxygenase, beta chain: P0Y56_05480, P0Y56_05925, P0Y56_12110.

## Other genes on the map
  P0Y56_16110: protocatechuate 3,4-dioxygenase [K15065; EC 1.13.11.-]

The pathway described above: Polycyclic aromatic hydrocarbon degradation - Candidatus Andeanibacterium colombiense
KEGG pathway acob00624
Class: Metabolism > Xenobiotics biodegradation and metabolism
